Organism: Linum usitatissimum
Source: PlantRegMap

Targets with a motif in a conserved element (76):
Lus10000717.g, Lus10001113.g, Lus10001151.g, Lus10002021.g, Lus10002905.g, Lus10004273.g, Lus10005454.g, Lus10005850.g, Lus10006179.g, Lus10006460.g, Lus10008508.g, Lus10008509.g, Lus10008616.g, Lus10009141.g, Lus10009662.g, Lus10009663.g, Lus10010520.g, Lus10010789.g, Lus10011671.g, Lus10011744.g, Lus10011976.g, Lus10012655.g, Lus10014115.g, Lus10014260.g, Lus10014791.g,
Lus10014963.g, Lus10015237.g, Lus10015398.g, Lus10016555.g, Lus10017093.g, Lus10017610.g, Lus10017873.g, Lus10017919.g, Lus10018582.g, Lus10018618.g, Lus10018857.g, Lus10019159.g, Lus10019239.g, Lus10019948.g, Lus10020241.g, Lus10020725.g, Lus10021945.g, Lus10022009.g, Lus10022358.g, Lus10022447.g, Lus10022543.g, Lus10023433.g, Lus10023795.g, Lus10025402.g, Lus10025960.g,
Lus10026998.g, Lus10027835.g, Lus10027981.g, Lus10028067.g, Lus10028668.g, Lus10029212.g, Lus10030546.g, Lus10030594.g, Lus10030895.g, Lus10033010.g, Lus10034035.g, Lus10034287.g, Lus10034659.g, Lus10035291.g, Lus10036333.g, Lus10036605.g, Lus10036632.g, Lus10037608.g, Lus10038942.g, Lus10039813.g, Lus10040239.g, Lus10040312.g, Lus10040823.g, Lus10041862.g, Lus10042644.g,
Lus10042709.g

Regulon: Lus10007907.g targets
